Organism: Capsicum annuum
Source: MapMan bin assignment (PLAZA 5.0)

Genes assigned to this bin (2):
- CAN.G129.51
- CAN.G404.64

MapMan bin: Multi-process regulation > calcium-dependent signalling > SnRK2-interacting calcium sensor activities > SRC2-clade calcium sensor
Identifier: 27.7.3.4
Parent bin: Multi-process regulation > calcium-dependent signalling > SnRK2-interacting calcium sensor activities
